293424.3 (emmamglass/bacterialvaginosis_interactions): Folate biosynthesis
Organism: uncultured Gardnerella sp.
11 reactions and 7 genes.
The model file names no subsystems; reactions are grouped by the subsystem or pathway that their identifiers have in BiGG, VMH, KEGG or MetaCyc, so a group may be only a fragment of its pathway.
Identifiers like roa:Pd630_LPD03332 are KEGG genes, often of other species, which seem to stand in for this genome's matching genes.

reaction | equation | compartment | EC | gene rule | PMID
rxn20499_c: Aminodeoxychorismate Synthase | Chorismate + L-Glutamine <=> ADC + L-Glutamate | cytosol | 2.6.1.85 | roa:Pd630_LPD03332 | -
rxn19488_c: 7,8-dihydrofolate synthetase | L-Glutamate + ATP + Dihydropteroate => Dihydrofolate + ADP + Phosphate + H+ | cytosol | 6.3.2.12, 6.3.2.17 | gva:HMPREF0424_0464 | -
rxn24829_c: Molybdenum Cofactor Biosynthesis Protein 1 | H2O + GTP => 8-amino-2,12,12-trihydroxy-4,4a,5a,6,9,10,11,11a,12,12a-decahydro-[1,3,2]dioxaphosphinino[4',5':5,6]pyrano[3,2-g]pteridine 2-oxide + PPi + H+ | cytosol | 4.1.99.18 | mtuh:I917_06110 | -
rxn30368_c: Dihydroneopterin Aldolase | Dihydroneopterin <=> Glycolaldehyde + 6-hydroxymethyl dihydropterin | cytosol | 4.1.2.25 | gvg:HMPREF0421_20443 | -
rxn30369_c: 2-Amino-4-hydroxy-6-hydroxymethyl-7,8-dihydropteridine:4- | 6-hydroxymethyl dihydropterin + ABEE <=> H2O + Dihydropteroate | cytosol | 2.5.1.15 | gva:HMPREF0424_0665 | -
rxn30396_c: 2-amino-4-hydroxy-6-hydroxymethyldihydropteridine diphosphokinase | ATP + 6-hydroxymethyl dihydropterin <=> AMP + 2 H+ + 2-Amino-4-hydroxy-6-hydroxymethyl-7-8-dihydropteridinediphosphate | cytosol | 2.7.6.3 | gva:HMPREF0424_0664 or gvg:HMPREF0421_20443 | -
rxn30380_c: (2-amino-4-hydroxy-7,8-dihydropteridin-6-yl)methyl-diphosphate:4-aminobenzoate 2-amino-4-hydroxydihydropteridine-6-methenyltransferase | ABEE + 2-Amino-4-hydroxy-6-hydroxymethyl-7-8-dihydropteridinediphosphate => Dihydropteroate + PPi | cytosol | 2.5.1.15 | gva:HMPREF0424_0665 | -
rxn00302_c: Gtp 8,9-Hydrolase | H2O + GTP => Formamidopyrimidine nucleoside triphosphate + H+ | cytosol | 3.5.4.16 | fmo:C4N19_01830 | -
rxn03419_c: Formamidopyrimidine Nucleoside Triphosphate Amidohydrolase | H2O + Formamidopyrimidine nucleoside triphosphate <=> 2,5-Diaminopyrimidine nucleoside triphosphate + Formate + H+ | cytosol | 3.5.4.16 | fmo:C4N19_01830 | -
rxn03421_c: 2,5-Diaminopyrimidine Nucleoside Triphosphate Mutase | 2,5-Diaminopyrimidine nucleoside triphosphate <=> 2,5-Diamino-6-(5'-triphosphoryl-3',4'-trihydroxy-2'-oxopentyl)- amino-4-oxopyrimidine | cytosol | 3.5.4.16 | fmo:C4N19_01830 | -
rxn03174_c: 2-Amino-4-Hydroxy-6-(Erythro-1,2,3-Trihydroxypropyl) Dihydropteridine Triphosphate Hydrolase | 2,5-Diamino-6-(5'-triphosphoryl-3',4'-trihydroxy-2'-oxopentyl)- amino-4-oxopyrimidine => 7,8-Dihydroneopterin 3'-triphosphate + H2O | cytosol | 3.5.4.16 | fmo:C4N19_01830 | -

Genes: gva:HMPREF0424_0665, gva:HMPREF0424_0464, roa:Pd630_LPD03332, mtuh:I917_06110, gva:HMPREF0424_0664, gvg:HMPREF0421_20443, fmo:C4N19_01830